One subsystem of AGORA2 Collinsella aerofaciens ERR1022300, a genome-scale metabolic model of Collinsella aerofaciens ERR1022300, version 2.01: 12 reactions and 15 genes.

reaction | equation | compartment | EC | gene rule | PMID
Deoxyribokinase | ATP + 2-deoxy-D-ribose -> 2-deoxy-D-ribose 5-phosphate(2-) + ADP + H+ | cytosol | 2.7.1.15 | ERR1022300.contigs.RAST.CDS.386 | -
2-Deoxy-D-ribose-5-phosphate acetaldehyde-lyase | 2-deoxy-D-ribose 5-phosphate(2-) <-> Acetaldehyde + Glyceraldehyde 3-phosphate | cytosol | 4.1.2.4 | ERR1022300.contigs.RAST.CDS.1195 | -
2-dehydro-3-deoxy-D-gluconate-6-phosphate | 2-Dehydro-3-deoxy-D-gluconate 6-phosphate <-> Glyceraldehyde 3-phosphate + Pyruvate | cytosol | 4.1.2.14 | (ERR1022300.contigs.RAST.CDS.1443 or ERR1022300.contigs.RAST.CDS.343) and (ERR1022300.contigs.RAST.CDS.343 or ERR1022300.contigs.RAST.CDS.1443) | -
Transaldolase | Glyceraldehyde 3-phosphate + Sedoheptulose 7-phosphate <-> D-Erythrose 4-phosphate + D-Fructose 6-phosphate | cytosol | 2.2.1.2 | ERR1022300.contigs.RAST.CDS.1804 or ERR1022300.contigs.RAST.CDS.1842 | -
Sedoheptulose 1,7-bisphosphate D-glyceraldehyde-3-phosphate-lyase | Sedoheptulose 1,7-bisphosphate <-> Dihydroxyacetone phosphate + D-Erythrose 4-phosphate | cytosol | 4.1.2.13 | ERR1022300.contigs.RAST.CDS.512 | -
Transketolase | D-Erythrose 4-phosphate + D-xylulose 5-phosphate(2-) <-> D-Fructose 6-phosphate + Glyceraldehyde 3-phosphate | cytosol | 2.2.1.1 | (ERR1022300.contigs.RAST.CDS.698 or ERR1022300.contigs.RAST.CDS.1806) or (ERR1022300.contigs.RAST.CDS.1805 or ERR1022300.contigs.RAST.CDS.697) | -
Transketolase | alpha-D-Ribose 5-phosphate + D-xylulose 5-phosphate(2-) <-> Glyceraldehyde 3-phosphate + Sedoheptulose 7-phosphate | cytosol | 2.2.1.1 | (ERR1022300.contigs.RAST.CDS.1806 or ERR1022300.contigs.RAST.CDS.698) or (ERR1022300.contigs.RAST.CDS.1805 or ERR1022300.contigs.RAST.CDS.697) | -
ATPSedoheptulose 7-phosphate 1-phosphotransferase | ATP + Sedoheptulose 7-phosphate -> ADP + H+ + Sedoheptulose 1,7-bisphosphate | cytosol | 2.7.1.11 | ERR1022300.contigs.RAST.CDS.962 | -
Ribokinase | ATP + D-ribose -> ADP + H+ + alpha-D-Ribose 5-phosphate | cytosol | 2.7.1.15 | ERR1022300.contigs.RAST.CDS.386 | -
Phosphoribosylpyrophosphate Synthetase | ATP + alpha-D-Ribose 5-phosphate <-> AMP + H+ + 5-Phospho-alpha-D-ribose 1-diphosphate | cytosol | 2.7.6.1 | ERR1022300.contigs.RAST.CDS.850 | -
Ribose-5-Phosphate Isomerase | alpha-D-Ribose 5-phosphate <-> D-ribulose 5-phosphate(2-) | cytosol | 5.3.1.6 | ERR1022300.contigs.RAST.CDS.506 | -
Ribulose 5-Phosphate 3-Epimerase | D-ribulose 5-phosphate(2-) <-> D-xylulose 5-phosphate(2-) | cytosol | 5.1.3.1 | ERR1022300.contigs.RAST.CDS.1269 | -

Subsystem: Pentose phosphate pathway